Pyridoxine 5'-phosphate biosynthesis in Paraburkholderia caffeinitolerans

Class: Cofactor biosynthesis. Proteins placed by automatic annotation (unreviewed entries).

Sub-pathway: pyridoxine 5'-phosphate from D-erythrose 4-phosphate
Step 3 of 5: phosphoserine transaminase (EC 2.6.1.52). Genes: serC (LMG28688_02405, A0A6J5FWX7)
  4-(phosphooxy)-L-threonine + 2-oxoglutarate = (R)-3-hydroxy-2-oxo-4-phosphooxybutanoate + L-glutamate [RHEA:16573]
  O-phospho-L-serine + 2-oxoglutarate = 3-phosphooxypyruvate + L-glutamate [RHEA:14329]
Step 4 of 5: 4-hydroxythreonine-4-phosphate dehydrogenase (EC 1.1.1.262). Genes: pdxA (LMG28688_06389, A0A6J5GXJ7)
  4-(phosphooxy)-L-threonine + NAD(+) = 3-amino-2-oxopropyl phosphate + CO2 + NADH [RHEA:32275]
Step 5 of 5: pyridoxine 5'-phosphate synthase (EC 2.6.99.2). Genes: pdxJ (LMG28688_04010, A0A6J5GAJ4)
  3-amino-2-oxopropyl phosphate + 1-deoxy-D-xylulose 5-phosphate = pyridoxine 5'-phosphate + phosphate + 2 H2O + H(+) [RHEA:15265]
